Organism: Flavobacterium aquariorum. Proteins placed by automatic annotation (unreviewed entries).

Sub-pathway: L-valine from pyruvate
Step 1 of 4: acetolactate synthase (EC 2.2.1.6). Genes: ilvN (DOS84_11540, A0A2W7TSC3), ilvB (DOS84_10860, A0A2W7TVC2), ilvN (DOS84_10855, A0A2W7UIY5), ilvB (DOS84_11535, A0A2W7VN15)
  2 pyruvate + H(+) = (2S)-2-acetolactate + CO2 [RHEA:25249]
Step 2 of 4: ketol-acid reductoisomerase (NADP(+)) (EC 1.1.1.86); ketol-acid reductoisomerase [NAD(P)(+)] (EC 1.1.1.383). Genes: ilvC (DOS84_11545, A0A2W7TVB1)
  (2R)-2,3-dihydroxy-3-methylbutanoate + NADP(+) = (2S)-2-acetolactate + NADPH + H(+) [RHEA:22068]
  (2R,3R)-2,3-dihydroxy-3-methylpentanoate + NADP(+) = (S)-2-ethyl-2-hydroxy-3-oxobutanoate + NADPH + H(+) [RHEA:13493]
Step 3 of 4: dihydroxy-acid dehydratase (EC 4.2.1.9). Genes: ilvD (DOS84_11530, A0A2W7TT97), ilvD (DOS84_10865, A0A2W7UDT1)
  (2R)-2,3-dihydroxy-3-methylbutanoate = 3-methyl-2-oxobutanoate + H2O [RHEA:24809]
  (2R,3R)-2,3-dihydroxy-3-methylpentanoate = (S)-3-methyl-2-oxopentanoate + H2O [RHEA:27694]
Step 4 of 4: branched-chain-amino-acid transaminase (EC 2.6.1.42). Genes: ilvE (DOS84_10870, A0A2W7TTJ4)
  L-leucine + 2-oxoglutarate = 4-methyl-2-oxopentanoate + L-glutamate [RHEA:18321]
  L-isoleucine + 2-oxoglutarate = (S)-3-methyl-2-oxopentanoate + L-glutamate [RHEA:24801]
  L-valine + 2-oxoglutarate = 3-methyl-2-oxobutanoate + L-glutamate [RHEA:24813]

Not placed at a step:
Other members. Genes: ilvC (DOS84_10850, A0A2W7TUX9)

Pathway: L-valine biosynthesis (amino-acid biosynthesis) in Flavobacterium aquariorum.
